Coenzyme metabolism > prenylquinone biosynthesis
Sequoiadendron giganteum, MapMan bin assignment (PLAZA 5.0)

Identifier: 7.8
Parent bin: Coenzyme metabolism
Child terms with annotated genes: Coenzyme metabolism > prenylquinone biosynthesis > 4-hydroxybenzoate biosynthesis (5); Coenzyme metabolism > prenylquinone biosynthesis > ubiquinone biosynthesis (7); Coenzyme metabolism > prenylquinone biosynthesis > plastoquinone biosynthesis (2); Coenzyme metabolism > prenylquinone biosynthesis > accessory protein activities (4)

Coenzyme metabolism > prenylquinone biosynthesis > 4-hydroxybenzoate biosynthesis (5):
SEGI_18928, SEGI_01339, SEGI_30445, SEGI_36509, SEGI_01423

Coenzyme metabolism > prenylquinone biosynthesis > ubiquinone biosynthesis (7):
SEGI_11824, SEGI_19125, SEGI_21332, SEGI_29356, SEGI_31034, SEGI_34543, SEGI_35699

Coenzyme metabolism > prenylquinone biosynthesis > plastoquinone biosynthesis (2):
SEGI_20252, SEGI_23122

Coenzyme metabolism > prenylquinone biosynthesis > accessory protein activities (4):
SEGI_05697, SEGI_29941, SEGI_32471, SEGI_33686
